Cytoskeleton organisation > nuclear dynamics > nuclear movement > myosin-SUN-WIP adaptor (WIT)
Cucumis sativus L., MapMan bin assignment (PLAZA 5.0)

Identifier: 20.4.2.2
Parent bin: Cytoskeleton organisation > nuclear dynamics > nuclear movement

Genes assigned to this bin (2):
- CsaV3_5G018810
- CsaV3_4G009900
